Organism: Centipeda infelix ATCC 43532. Proteins placed by automatic annotation (unreviewed entries).

Sub-pathway: lipid IV(A) from (3R)-3-hydroxytetradecanoyl-[acyl-carrier-protein] and UDP-N-acetyl-alpha-D-glucosamine
Step 1 of 6: acyl-[acyl-carrier-protein]--UDP-N-acetylglucosamine O-acyltransferase (EC 2.3.1.129). Genes: lpxA (HMPREF9334_01520, G5GQI9)
  a (3R)-hydroxyacyl-[ACP] + UDP-N-acetyl-alpha-D-glucosamine = a UDP-3-O-[(3R)-3-hydroxyacyl]-N-acetyl-alpha-D-glucosamine + holo-[ACP] [RHEA:67812]
Step 2 of 6: UDP-3-O-acyl-N-acetylglucosamine deacetylase (EC 3.5.1.108). Genes: lpxC (HMPREF9334_01522, G5GQJ1)
  a UDP-3-O-[(3R)-3-hydroxyacyl]-N-acetyl-alpha-D-glucosamine + H2O = a UDP-3-O-[(3R)-3-hydroxyacyl]-alpha-D-glucosamine + acetate [RHEA:67816]
Step 6 of 6: tetraacyldisaccharide 4'-kinase (EC 2.7.1.130). Genes: lpxK (HMPREF9334_01516, G5GQI5)
  a lipid A disaccharide + ATP = a lipid IVA + ADP + H(+) [RHEA:67840]

Pathway: lipid IV(A) biosynthesis (glycolipid biosynthesis) in Centipeda infelix ATCC 43532.
